AGORA2 Megamonas hypermegale ART12 1: Phenylalanine metabolism
Organism: Megamonas hypermegale ART12 1
11 reactions and 21 genes.
Reactions are grouped by the subsystem they have in other AGORA2 strains.

1. 3-deoxy-D-arabino-heptulosonate 7-phosphate synthetase (DDPA), EC 4.1.2.15
   D-Erythrose 4-phosphate + Water + Phosphoenolpyruvate → 2-Dehydro-3-deoxy-D-arabino-heptonate 7-phosphate + hydrogenphosphate  (cytoplasm)
   Genes: (657316.3.peg.1554 and 657316.3.peg.1555) or 657316.3.peg.1854
   MetaNetX MNXR1486

2. 3-dehydroquinate synthase (DHQS), EC 4.2.3.4
   2-Dehydro-3-deoxy-D-arabino-heptonate 7-phosphate → 3-Dehydroquinate + hydrogenphosphate  (cytoplasm)
   Genes: 657316.3.peg.2280
   MetaNetX MNXR1594

3. 3-dehydroquinate dehydratase, irreversible (DHQTi), EC 4.2.1.10
   3-Dehydroquinate → 3-Dehydroshikimate + Water  (cytoplasm)
   Genes: 657316.3.peg.752
   MetaNetX MNXR55233

4. shikimate dehydrogenase (SHK3Dr), EC 1.1.1.25
   3-Dehydroshikimate + proton + Nicotinamide adenine dinucleotide phosphate - reduced ⇌ Nicotinamide adenine dinucleotide phosphate + Shikimate  (cytoplasm)
   Genes: 657316.3.peg.1501 and 657316.3.peg.1502
   MetaNetX MNXR55917

5. shikimate kinase (SHKK), EC 2.7.1.71
   ATP + Shikimate → ADP + proton + Shikimate 5-phosphate  (cytoplasm)
   Genes: 657316.3.2282_1.peg
   MetaNetX MNXR4842

6. 3-phosphoshikimate 1-carboxyvinyltransferase (PSCVT), EC 2.5.1.19
   Phosphoenolpyruvate + Shikimate 5-phosphate ⇌ 5-O-(1-Carboxyvinyl)-3-phosphoshikimate + hydrogenphosphate  (cytoplasm)
   Genes: 657316.3.2257.peg
   MetaNetX MNXR4464

7. chorismate synthase (CHORS), EC 4.2.3.5
   5-O-(1-Carboxyvinyl)-3-phosphoshikimate → chorismate + hydrogenphosphate  (cytoplasm)
   Genes: 657316.3.2283_9.peg or 657316.3.2284_9.peg or 657316.3.2285_9.peg
   MetaNetX MNXR1160

8. chorismate mutase (CHORM), EC 5.4.99.5
   chorismate → Prephenate  (cytoplasm)
   Genes: 657316.3.1852_11.peg
   MetaNetX MNXR1159

9. L-arogenate:2-oxoglutarate aminotransferase (LARGNAT), EC 2.6.1.57
   L-Arogenate + Oxaloacetate ⇌ L-aspartate + Prephenate  (cytoplasm)
   Genes: 657316.3.131_21.peg or 657316.3.1367_20.peg or 657316.3.2150_16_21.peg or 657316.3.2150_16_21.peg or 657316.3.2151_16_21.peg or 657316.3.2151_16_21.peg or 657316.3.2757_21.peg or 657316.3.487_16_21.peg or 657316.3.487_16_21.peg or 657316.3.6_21.peg
   MetaNetX MNXR8691

10. prephenate dehydratase (PPNDH), EC 4.2.1.51
   proton + Prephenate → Carbon dioxide + Water + keto-phenylpyruvate  (cytoplasm)
   Genes: 657316.3.1856_13.peg
   MetaNetX MNXR4404

11. Phenylalanine Transaminase (PHETA1), EC 2.6.1.1, 2.6.1.42, 2.6.1.5, 2.6.1.57, 2.6.1.58, 2.6.1.9
   2-Oxoglutarate + L-phenylalanine ⇌ L-glutamate + keto-phenylpyruvate  (cytoplasm)
   Genes: 657316.3.131_21.peg or 657316.3.1367_20.peg or 657316.3.2150_16_21.peg or 657316.3.2150_16_21.peg or 657316.3.2151_16_21.peg or 657316.3.2151_16_21.peg or 657316.3.2757_21.peg or 657316.3.487_16_21.peg or 657316.3.487_16_21.peg or 657316.3.6_21.peg
   Rhea 25155; KEGG R00694; MetaNetX MNXR102631